Organism: Arabidopsis thaliana
Source: PlantRegMap

Targets with a motif in open or footprinted chromatin (95):
AT5G55560 AT4G02530 AT3G44790 AT5G44570 AT2G43110 AT5G06700 AT5G62820 AT5G51670 AT1G53080 AT3G17100 AT5G38155 AHP2 FOLK TCP24 AT3G48420 AT2G31005 AT5G42860 AT5G65880 AT1G73602 AT2G42110 AT1G20070 AT5G53110 AT2G20100 AT1G19025 AT4G14930
AT5G50900 AGO7 EXO70H1 AT4G18380 COL5 EDA21 AT5G43745 ATG8F RALFL18 ATRPAC42 LecRK-I.9 AT2G18196 AT1G12423 AT3G22150 AT4G39615 AT3G52630 NAC1 ABS2 GGT1 AT4G39610 PERK1 AT5G39030 NRPE5 ADF11 AAT1
PTAC3 MSH6 AT2G46600 AT2G43090 PMI15 CPC AT1G05170 PTR3 AFR AT1G34050 AT4G30240 AT5G09700 AT1G51823 AT5G19730 EMB2453 GSTU24 AT3G48425 HMT2 AT3G48440 AT3G50140 ASN2 AT4G24090 TDT RUS6 AT1G52270
AT4G27740 AT5G59140 AT3G54390 AT4G22120 AT3G44785 AT1G61280 APE2 WRKY17 SZF1 AT5G24130 AT3G62470 PGSIP5 AT5G55640 AT5G60670 AT1G69630 AT1G51820 PFK7 PAP3 PK3 XGD1

Regulon: HB32 targets
Transcription factor gene: AT1G14687
